phaeogem Halopteris paniculata: leukotriene biosynthesis
Organism: Halopteris paniculata
3 reactions and 3 genes.

1. (7E,9E,11Z,14Z)-(5S,6S)-5,6-Epoxyicosa-7,9,11,14-tetraenoate
   leukotriene A4 + H2O => leukotriene B4  (cytosol)
   Genes: H_paniculata_contig6337_14131_1

2. (7E,9E,11Z,14Z)-(5S,6S)-5,6-Epoxyicosa-7,9,11,14-
   leukotriene A4 + glutathione => leukotriene C4  (cytosol)
   Genes: H_paniculata_contig2609_7126_1

3. LTD4 dipeptidase
   leukotriene D4 + H2O => glycine + leukotriene E4  (cytosol)
   Genes: H_paniculata_contig313_8453_1

Genes: H_paniculata_contig6337_14131_1, H_paniculata_contig2609_7126_1, H_paniculata_contig313_8453_1